Organism: Mus musculus
Source: Rat Genome Database disease ontology annotations
Evidence codes: ISO sequence orthology

Genes annotated directly (1):
- Il31ra (interleukin 31 receptor A): ISO from OMIM; ISO from ClinVar PMID:25741868

Disease: primary localized cutaneous amyloidosis 2
A primary cutaneous amyloidosis that has material basis in heterozygous mutation in the IL31RA gene on chromosome 5q11.
Identifier: DOID:0080931
Synonyms: IL31RA-RELATED CONDITION; PLCA2
Parent terms: is a primary cutaneous amyloidosis
